Organism: Halobacillus halophilus DSM 2266, genome GCF_000284515.1 (Bacilli); 33 of 33 orthologous groups of one pathway present.

- RplA, Ribosomal protein L1 (COG0081): HBHAL_RS00675 (WP_014641409.1, 231 aa)
- RplB, Ribosomal protein L2 (COG0090): HBHAL_RS00750 (WP_014641424.1, 277 aa)
- RplC, Ribosomal protein L3 (COG0087): HBHAL_RS00735 (WP_014641421.1, 210 aa)
- RplD, Ribosomal protein L4 (COG0088): HBHAL_RS00740 (WP_014641422.1, 207 aa)
- RplE, Ribosomal protein L5 (COG0094): HBHAL_RS00795 (WP_014641432.1, 179 aa)
- RplF, Ribosomal protein L6P/L9E (COG0097): HBHAL_RS00810 (WP_014641435.1, 178 aa)
- RplI, Ribosomal protein L9 (COG0359): HBHAL_RS19970 (WP_014645347.1, 148 aa)
- RplJ, Ribosomal protein L10 (COG0244): HBHAL_RS00680 (WP_014641410.1, 166 aa)
- RplK, Ribosomal protein L11 (COG0080): HBHAL_RS00670 (WP_014641408.1, 141 aa)
- RplL, Ribosomal protein L7/L12 (COG0222): HBHAL_RS00685 (WP_014641411.1, 121 aa)
- RplM, Ribosomal protein L13 (COG0102): HBHAL_RS00905 (WP_014641453.1, 145 aa)
- RplN, Ribosomal protein L14 (COG0093): HBHAL_RS00785 (WP_014641430.1, 122 aa)
- RplO, Ribosomal protein L15 (COG0200): HBHAL_RS00830 (WP_014641439.1, 146 aa)
- RplP, Ribosomal protein L16/L10AE (COG0197): HBHAL_RS00770 (WP_014641428.1, 144 aa)
- RplQ, Ribosomal protein L17 (COG0203): HBHAL_RS00880 (WP_014641448.1, 119 aa)
- RplR, Ribosomal protein L18 (COG0256): HBHAL_RS00815 (WP_014641436.1, 120 aa)
- RplS, Ribosomal protein L19 (COG0335): HBHAL_RS09870 (WP_014643254.1, 114 aa)
- RplT, Ribosomal protein L20 (COG0292): HBHAL_RS13395 (WP_014643972.1, 118 aa)
- RplU, Ribosomal protein L21 (COG0261): HBHAL_RS12980 (WP_014643892.1, 102 aa)
- RplV, Ribosomal protein L22 (COG0091): HBHAL_RS00760 (WP_014641426.1, 113 aa)
- RplW, Ribosomal protein L23 (COG0089): HBHAL_RS00745 (WP_014641423.1, 95 aa)
- RplX, Ribosomal protein L24 (COG0198): HBHAL_RS00790 (WP_014641431.1, 103 aa)
- RplY, Ribosomal protein L25 (general stress protein Ctc) (COG1825): HBHAL_RS00360 (WP_014641361.1, 220 aa)
- RpmA, Ribosomal protein L27 (COG0211): HBHAL_RS12970 (WP_014643890.1, 96 aa)
- RpmB, Ribosomal protein L28 (COG0227): HBHAL_RS09415 (WP_014643160.1, 62 aa)
- RpmC, Ribosomal protein L29 (COG0255): HBHAL_RS00775 (WP_008636054.1, 66 aa)
- RpmD, Ribosomal protein L30/L7E (COG1841): HBHAL_RS00825 (WP_014641438.1, 61 aa)
- RpmE, Ribosomal protein L31 (COG0254): HBHAL_RS17535 (WP_014644848.1, 81 aa)
- RpmF, Ribosomal protein L32 (COG0333): HBHAL_RS09130 (WP_014643101.1, 57 aa)
- RpmG, Ribosomal protein L33 (COG0267): HBHAL_RS12315 (WP_014643761.1, 49 aa), HBHAL_RS20635 (WP_269448432.1, 54 aa)
- RpmH, Ribosomal protein L34 (COG0230): HBHAL_RS20190 (WP_014645390.1, 44 aa)
- RpmI, Ribosomal protein L35 (COG0291): HBHAL_RS13400 (WP_014643973.1, 65 aa)
- RpmJ, Ribosomal protein L36 (COG0257): HBHAL_RS00860 (WP_002509257.1, 37 aa)

Pathway or system: Ribosome 50S subunit.
